Ribosome biogenesis in eukaryotes - Fusarium vanettenii
KEGG pathway nhe03008
Organism: Fusarium vanettenii (Eukaryotes > Fungi > Ascomycetes > Sordariomycetes)
Projected from a reference pathway through KEGG orthologs, so not all of it need apply to this organism.
Class: Genetic Information Processing > Translation

Ribosomes are the cellular factories responsible for making proteins. In eukaryotes, ribosome biogenesis involves the production and correct assembly of four rRNAs and about 80 ribosomal proteins. It requires hundreds of factors not present in the mature particle. In the absence of these proteins, ribosome biogenesis is stalled and cell growth is terminated even under optimal growth conditions. The primary pre-rRNA transcript is assembled into the 90S pre-ribosome, which contains both 40S and 60S assembly factors. Within this complex, the pre-rRNA is cleaved. pre-60S ribosomes are subjected to several sequential processing steps in the nucleoplasm involving numerous assembly intermediates before it is exported to the cytoplasm and matured into the 60S ribosomal subunit. The pre-40S ribosome is matured to the small ribosomal subunit in the cytoplasm by cleavage.

Genes
  NECHADRAFT_74480: hypothetical protein [K03115]
  NECHADRAFT_91734: hypothetical protein [K03115]
  NECHADRAFT_57621: hypothetical protein [K03097; EC 2.7.11.1]
  NECHADRAFT_87587: hypothetical protein [K03097; EC 2.7.11.1]
  NECHADRAFT_37747: hypothetical protein [K14544]
  NECHADRAFT_41913: hypothetical protein [K14545]
  NECHADRAFT_101414: hypothetical protein [K14546]
  NECHADRAFT_30646: hypothetical protein [K14548]
  NECHADRAFT_100546: hypothetical protein [K14549]
  NECHADRAFT_37567: hypothetical protein [K14550]
  NECHADRAFT_31067: hypothetical protein [K14552]
  NECHADRAFT_76368: hypothetical protein [K14554]
  NECHADRAFT_96240: hypothetical protein [K14555]
  NECHADRAFT_100030: hypothetical protein [K14556]
  NECHADRAFT_60024: hypothetical protein [K14557]
  NECHADRAFT_101559: hypothetical protein [K14558]
  NECHADRAFT_93459: hypothetical protein [K14559]
  NECHADRAFT_40840: hypothetical protein [K14560]
  NECHADRAFT_100513: hypothetical protein [K14561]
  NECHADRAFT_72420: rRNA methyltransferase NOP1 [K14563; EC 2.1.1.-]
  NECHADRAFT_68933: hypothetical protein [K14564]
  NECHADRAFT_39989: hypothetical protein [K14565]
  NECHADRAFT_69255: small nucleolar ribonucleoprotein SNU13 [K12845]
  NECHADRAFT_71804: hypothetical protein [K11131; EC 5.4.99.-]
  NECHADRAFT_9395: hypothetical protein [K11129]
  NECHADRAFT_92430: hypothetical protein [K11128]
  NECHADRAFT_46070: hypothetical protein [K11130]
  NECHADRAFT_48772: hypothetical protein [K14566]
  NECHADRAFT_35954: hypothetical protein [K14567]
  NECHADRAFT_78781: hypothetical protein [K03685; EC 3.1.26.3]
  NECHADRAFT_59709: hypothetical protein [K14568; EC 2.1.1.260]
  NECHADRAFT_34147: hypothetical protein [K14569]
  NECHADRAFT_75201: hypothetical protein [K14521; EC 2.3.1.-]
  NECHADRAFT_31157: hypothetical protein [K11108]
  NECHADRAFT_92057: hypothetical protein [K01164; EC 3.1.26.5]
  NECHADRAFT_95587: hypothetical protein [K14522; EC 3.1.26.5]
  NECHADRAFT_61833: hypothetical protein [K03538; EC 3.1.26.5]
  NECHADRAFT_96720: hypothetical protein [K03537; EC 3.1.26.5]
  NECHADRAFT_76695: hypothetical protein [K14526; EC 3.1.26.5]
  NECHADRAFT_30286: hypothetical protein [K03539; EC 3.1.26.5]
  NECHADRAFT_81900: hypothetical protein [K14532]
  NECHADRAFT_30871: hypothetical protein [K14570; EC 3.1.-.-]
  NECHADRAFT_93769: hypothetical protein [K14570; EC 3.1.-.-]
  NECHADRAFT_73394: hypothetical protein [K13288; EC 3.1.-.-]
  NECHADRAFT_76314: hypothetical protein [K06943]
  NECHADRAFT_74372: hypothetical protein [K14537]
  NECHADRAFT_93287: hypothetical protein [K14571]
  NECHADRAFT_92903: hypothetical protein [K14572]
  NECHADRAFT_43518: hypothetical protein [K14573]
  NECHADRAFT_46258: hypothetical protein [K11883]
  NECHADRAFT_67258: hypothetical protein [K14758; EC 2.7.11.1]
  NECHADRAFT_102188: hypothetical protein [K14758; EC 2.7.11.1]
  NECHADRAFT_65563: hypothetical protein [K07936]
  NECHADRAFT_68989: hypothetical protein [K14290]
  NECHADRAFT_33036: 60S ribosomal export protein NMD3 [K07562]
  NECHADRAFT_98811: hypothetical protein [K14284]
  NECHADRAFT_101726: hypothetical protein [K14285]
  NECHADRAFT_95615: hypothetical protein [K03264]
  NECHADRAFT_104128: hypothetical protein [K14574]
  NECHADRAFT_100961: hypothetical protein [K14536; EC 3.6.5.-]
  NECHADRAFT_105294: hypothetical protein [K14539; EC 3.6.1.-]
  NECHADRAFT_32564: hypothetical protein [K14575]
  NECHADRAFT_101516: hypothetical protein [K18532; EC 2.7.4.3]
  NECHADRAFT_79646: hypothetical protein [K07178; EC 2.7.11.1]
  NECHADRAFT_76473: hypothetical protein [K07179; EC 2.7.11.1]
